# Vancomycin resistance - Herbaspirillum sp. meg3
KEGG pathway hee01502
Organism: Herbaspirillum sp. meg3 (Prokaryotes > Bacteria > Betaproteobacteria > Herbaspirillum)
Genes are placed on KEGG's reference pathway by orthology. The organism may not use every step.
Class: Human Diseases > Drug resistance: antimicrobial

[Genes]
- hmeg3_22000: D-alanine--D-alanine ligase [K01921; EC 6.3.2.4]
- alr (hmeg3_09800): alanine racemase [K01775; EC 5.1.1.1]
- hmeg3_22030: UDP-N-acetylmuramoyl-tripeptide--D-alanyl-D-alanine ligase [K01929; EC 6.3.2.10]
- hmeg3_22025: phospho-N-acetylmuramoyl-pentapeptide-transferase [K01000; EC 2.7.8.13]
- murG (hmeg3_22010): undecaprenyldiphospho-muramoylpentapeptide beta-N-acetylglucosaminyltransferase [K02563; EC 2.4.1.227]
